L-cysteine biosynthesis in Cardiobacterium valvarum

Class: Amino-acid biosynthesis. Proteins placed by automatic annotation (unreviewed entries).

Sub-pathway: L-cysteine from L-serine
Step 2 of 2: cysteine synthase (EC 2.5.1.47). Genes: cysK (NCTC13294_01645, A0A381EAF3)
  O-acetyl-L-serine + hydrogen sulfide = L-cysteine + acetate [RHEA:14829]
